Organism: Halogranum rubrum. Proteins placed by automatic annotation (unreviewed entries).

Member: tRNA-guanine(15) transglycosylase (EC 2.4.2.48). Genes: tgtA (SAMN04487950_0954, A0A1I4C4F6)
  guanosine(15) in tRNA + 7-cyano-7-carbaguanine = 7-cyano-7-carbaguanosine(15) in tRNA + guanine [RHEA:43164]
Other members. Genes: SAMN04487950_0950 (A0A1I4C5K0)

Pathway: archaeosine-tRNA biosynthesis (trna modification) in Halogranum rubrum.
